Glyoxylate cycle in Motiliproteus coralliicola

Class: Carbohydrate metabolism. Proteins placed by automatic annotation (unreviewed entries).

Sub-pathway: (S)-malate from isocitrate
Step 2 of 2: malate synthase (EC 2.3.3.9). Genes: glcB (DV711_04705, A0A369WT85)
  glyoxylate + acetyl-CoA + H2O = (S)-malate + CoA + H(+) [RHEA:18181]
